Carbohydrates and related molecules in Micromonospora peucetia DSM 43363
Subsystem of EMBL GEMs Micromonospora peucetia DSM 43363, a genome-scale metabolic model of Micromonospora peucetia DSM 43363. It holds 10 reactions and 5 genes.
The model file names no subsystems; reactions are grouped by the subsystem or pathway that their identifiers have in BiGG, VMH, KEGG or MetaCyc, so a group may be only a fragment of its pathway.

- Starch -> Dextrin in the extracellular space. Alpha amylase (EC 3.2.1.1), encoded by WP_091629226.1.
- H2O + NAD+ + Propanal -> 2 H+ + NADH + Propionate (n-C3:0) in the cytosol. Aldehyde dehydrogenase  propanal  NAD, encoded by WP_091634387.1.
- H2O + NAD+ + Aminoacetaldehyde -> Glycine + H+ + NADH in the cytosol. Aldehyde dehydrogenase  aminoacetaldehyde  NAD, encoded by WP_091634387.1.
- H2O + NAD+ + Hexanal -> 2 H+ + Hexanoate (n-C6:0) + NADH in the cytosol. Aldehyde dehydrogenase  hexanal  NAD (EC 1.2.1.3, 1.2.1.36, 1.2.1.48), encoded by WP_091634387.1.
- L-Arabinose + H+ + NADPH <-> NADP+ + L Arabinitol in the cytosol. Arabinose reductase (EC 1.1.1.2, 1.1.1.21), encoded by WP_091635705.1.
- 2 Glyoxylate + H+ -> CO2 + 2 Hydroxy 3 oxopropanoate in the cytosol. Glyoxalate carboligase (EC 4.1.1.47), encoded by WP_091635547.1.
- (R)-Glycerate + NAD+ <-> H+ + NADH + 2 Hydroxy 3 oxopropanoate in the cytosol. 2 hydroxy 3 oxopropionate reductase  NAD (EC 1.1.1, 1.1.1.60), no gene assigned.
- ATP + D Gluconate -> 6-Phospho-D-gluconate + ADP + H+ in the cytosol. Gluconokinase (EC 2.7.1.12), encoded by WP_091634260.1.
- ATP + 2-Inosose -> ADP + Dihydroxyacetone phosphate + 2 H+ + Malonate semialdehyde in the cytosol. Inositol catabolic reactions  lumped, no gene assigned.
- Beta D glucose 6 phosphate <-> Beta D Glucose 1 phosphate in the cytosol. B phosphoglucomutase (EC 5.4.2.6), no gene assigned.

Genes: WP_091629226.1, WP_091634387.1, WP_091635705.1, WP_091635547.1, WP_091634260.1